# Pag.B08G002261.1.v3.1
Organism: Populus alba x Populus glandulosa

Ligands in cell-cell communication lists:
1. Pag.A01G003926.1.v3.1: listed by PlantPhoneDB; from orthologs
2. Pag.A01G003926.3.v3.1: listed by PlantPhoneDB; from orthologs
3. Pag.B01G003661.1.v3.1: listed by PlantPhoneDB; from orthologs